Pathway: Fructose and mannose metabolism - Mycobacterium canettii CIPT 140070017
KEGG pathway mcz00051
Organism: Mycobacterium canettii CIPT 140070017 (Prokaryotes > Bacteria > Actinomycetota > Mycobacterium)
Projected from a reference pathway through KEGG orthologs, so not all of it need apply to this organism.
Class: Metabolism > Carbohydrate metabolism

GDP-Man biosynthesis, Fru-6P => GDP-Man (module M01000, complete in this genome)
(1) D-Fructose 6-phosphate <=> D-Mannose 6-phosphate. D-Mannose 6-phosphate <=> D-Fructose 6-phosphate (R00772, EC 5.3.1.8). Catalysed by mannose-6-phosphate isomerase: manA (BN45_60284).
(2) D-Mannose 6-phosphate <=> D-Mannose 1-phosphate (R01818, EC 5.4.2.8). Catalysed by phosphomannomutase: pmmA (BN45_60286), pmmB (BN45_60347).
(3) D-Mannose 1-phosphate => GDP-mannose. GTP + D-Mannose 1-phosphate <=> Diphosphate + GDP-mannose (R00885, EC 2.7.7.13). Catalysed by mannose-1-phosphate guanylyltransferase: manB (BN45_60296).

GDP-D-Rha biosynthesis, GDP-Man => GDP-D-Rha (module M01018, complete in this genome)
(1) GDP-mannose => GDP-4-dehydro-6-deoxy-D-mannose. GDP-mannose <=> GDP-4-dehydro-6-deoxy-D-mannose + H2O (R00888, EC 4.2.1.47). Catalysed by GDPmannose 4,6-dehydratase: gmd (BN45_30616).
(2) GDP-4-dehydro-6-deoxy-D-mannose <=> GDP-6-deoxy-D-mannose. GDP-6-deoxy-D-mannose + NAD+ <=> GDP-4-dehydro-6-deoxy-D-mannose + NADH + H+ (R03397, EC 1.1.1.281). Catalysed by GDP-4-dehydro-6-deoxy-D-mannose reductase: gca (BN45_10128). Alternatively: GDP-6-deoxy-D-mannose + NADP+ <=> GDP-4-dehydro-6-deoxy-D-mannose + NADPH + H+ (R03399, EC 1.1.1.281). Catalysed by GDP-4-dehydro-6-deoxy-D-mannose reductase: gca.

Further reactions
  GDP-4-dehydro-6-deoxy-D-mannose => GDP-L-fucose. GDP-L-fucose + NADP+ <=> GDP-4-dehydro-6-deoxy-D-mannose + NADPH + H+ (R05692, EC 1.1.1.271). Catalysed by GDP-L-fucose synthase: epiA (BN45_30617).
  D-Fructose 6-phosphate => D-Fructose 1,6-bisphosphate. ATP + D-Fructose 6-phosphate <=> ADP + D-Fructose 1,6-bisphosphate (R00756, EC 2.7.1.11). Catalysed by 6-phosphofructokinase 2: pfkB (BN45_50323); ATP-dependent phosphofructokinase / diphosphate-dependent phosphofructokinase: pfkA (BN45_51436).
  D-Fructose 1,6-bisphosphate => D-Fructose 6-phosphate. D-Fructose 1,6-bisphosphate + H2O <=> D-Fructose 6-phosphate + Orthophosphate (R00762, EC 3.1.3.11). Catalysed by fructose-1,6-bisphosphatase II: BN45_30141; fructose-bisphosphatase: gpm (BN45_60239).
  D-Fructose 6-phosphate <=> D-Fructose 1,6-bisphosphate. Diphosphate + D-Fructose 6-phosphate <=> Orthophosphate + D-Fructose 1,6-bisphosphate (R00764, EC 2.7.1.90). Catalysed by ATP-dependent phosphofructokinase / diphosphate-dependent phosphofructokinase: pfkA.
  D-Fructose 1,6-bisphosphate <=> D-Glyceraldehyde 3-phosphate. D-Fructose 1,6-bisphosphate <=> Glycerone phosphate + D-Glyceraldehyde 3-phosphate (R01068, EC 4.1.2.13). Catalysed by fructose-bisphosphate aldolase, class II: fba (BN45_10405).
  D-Glyceraldehyde 3-phosphate <=> Glycerone phosphate (R01015, EC 5.3.1.1). Catalysed by triosephosphate isomerase (TIM): tpi (BN45_30528).
  D-Fructose 1-phosphate <=> Glycerone phosphate + D-Glyceraldehyde (R02568, EC 4.1.2.13). Catalysed by fructose-bisphosphate aldolase, class II: fba.
  L-Fuculose 1-phosphate => (S)-Lactaldehyde + Glycerone phosphate. L-Fuculose 1-phosphate <=> Glycerone phosphate + (S)-Lactaldehyde (R02262, EC 4.1.2.17). Catalysed by L-fuculose-phosphate aldolase: fucA (BN45_10834).
  D-Allose 6-phosphate <=> D-Allulose 6-phosphate (R09030, EC 5.3.1.6). Catalysed by ribose 5-phosphate isomerase B: rpiB (BN45_50848).

Modules complete in this genome
  GDP-L-Fuc biosynthesis, GDP-Man => GDP-L-Fuc (M01016)
  GDP-Man biosynthesis, Fru-6P => GDP-Man (M01000)
  GDP-D-Rha biosynthesis, GDP-Man => GDP-D-Rha (M01018)
